Pathway: beta-Lactam resistance - Streptomyces vietnamensis
KEGG pathway svt01501
Organism: Streptomyces vietnamensis (Prokaryotes > Bacteria > Actinomycetota > Streptomyces)
The steps and any description are KEGG's general ones. This genome's genes are matched to them by orthology.
Class: Human Diseases > Drug resistance: antimicrobial

Interactions and regulation (reference wiring, genes placed by orthology)
  SVTN_01465 [penP] inhibits beta-Lactam antibiotics.
  beta-Lactam antibiotics inhibits SVTN_24480 [mrcA], SVTN_12905 [mrdA] and SVTN_10140 [ftsI].
  beta-Lactam antibiotics indirectly activates SVTN_24730 [oppA] group (SVTN_24730 [oppA], SVTN_24755 [oppA], SVTN_24735 [oppB], SVTN_24760 [oppB], SVTN_24740 [oppC], SVTN_24765 [oppC], SVTN_24745 [oppD], SVTN_24770 [oppD], SVTN_24750 [oppF]).
  beta-Lactam antibiotics activates SVTN_05010 [blaR1]/SVTN_21375 [blaR1].
  SVTN_24730 [oppA] group indirectly activates SVTN_13635 [nagZ]/SVTN_25355 [nagZ].

Genes
  SVTN_13635: beta-N-acetylhexosaminidase [K01207; EC 3.2.1.52]
  SVTN_25355: sugar hydrolase [K01207; EC 3.2.1.52]
  SVTN_24730: peptide ABC transporter substrate-binding protein [K15580]
  SVTN_24755: peptide ABC transporter substrate-binding protein [K15580]
  SVTN_24735: ABC transporter permease [K15581]
  SVTN_24760: ABC transporter permease [K15581]
  SVTN_24740: peptide ABC transporter permease [K15582]
  SVTN_24765: peptide ABC transporter permease [K15582]
  SVTN_24745: methionine ABC transporter ATP-binding protein [K15583]
  SVTN_24770: methionine ABC transporter ATP-binding protein [K15583]
  SVTN_24750: peptide ABC transporter ATP-binding protein [K10823]
  SVTN_05010: membrane protein [K02172]
  SVTN_21375: hypothetical protein [K02172]
  SVTN_01465: beta-lactamase [K17836; EC 3.5.2.6]
  SVTN_24480: penicillin-binding protein [K05366; EC 2.4.99.28, 3.4.16.4]
  SVTN_12905: penicillin-binding protein [K05515; EC 3.4.16.4]
  SVTN_10140: cell division protein [K03587; EC 3.4.16.4]
